Beta-alanine biosynthesis in Amborella trichopoda

Class: Amino-acid biosynthesis. Proteins placed by automatic annotation (unreviewed entries).

Other members. Genes: AMTR_s00176p00027530 (W1PTJ4)
